A KEGG organism pathway
Organism: Puccinia graminis (Eukaryotes > Fungi > Basidiomycetes > Pucciniomycetes)
The steps and any description are KEGG's general ones. This genome's genes are matched to them by orthology.

Reaction sequence 1:
1. Phosphoenolpyruvate + D-Erythrose 4-phosphate => 2-Dehydro-3-deoxy-D-arabino-heptonate 7-phosphate. Phosphoenolpyruvate + D-Erythrose 4-phosphate + H2O <=> 2-Dehydro-3-deoxy-D-arabino-heptonate 7-phosphate + Orthophosphate (R01826, EC 2.5.1.54). Catalysed by 3-deoxy-7-phosphoheptulonate synthase: PGTG_00138, PGTG_00535, PGTG_01339, PGTG_08622, PGTG_08630, PGTG_11455, PGTG_14881.
2. 2-Dehydro-3-deoxy-D-arabino-heptonate 7-phosphate => 3-Dehydroquinate. 2-Dehydro-3-deoxy-D-arabino-heptonate 7-phosphate <=> 3-Dehydroquinate + Orthophosphate (R03083, EC 4.2.3.4). Catalysed by pentafunctional AROM polypeptide: PGTG_04545, PGTG_13928, PGTG_19855.
3. 3-Dehydroquinate <=> 3-Dehydroshikimate. 3-Dehydroquinate <=> 3-Dehydroshikimate + H2O (R03084, EC 4.2.1.10). Catalysed by pentafunctional AROM polypeptide: PGTG_04545, PGTG_13928, PGTG_19855.
4. 3-Dehydroshikimate <=> Shikimate. Shikimate + NADP+ <=> 3-Dehydroshikimate + NADPH + H+ (R02413, EC 1.1.1.25). Catalysed by pentafunctional AROM polypeptide: PGTG_04545, PGTG_13928, PGTG_19855.
5. Shikimate => Shikimate 3-phosphate. ATP + Shikimate <=> ADP + Shikimate 3-phosphate (R02412, EC 2.7.1.71). Catalysed by pentafunctional AROM polypeptide: PGTG_04545, PGTG_13928, PGTG_19855.
6. Shikimate 3-phosphate <=> 5-O-(1-Carboxyvinyl)-3-phosphoshikimate. Phosphoenolpyruvate + Shikimate 3-phosphate <=> Orthophosphate + 5-O-(1-Carboxyvinyl)-3-phosphoshikimate (R03460, EC 2.5.1.19). Catalysed by pentafunctional AROM polypeptide: PGTG_04545, PGTG_13928, PGTG_19855.
7. 5-O-(1-Carboxyvinyl)-3-phosphoshikimate => Chorismate. 5-O-(1-Carboxyvinyl)-3-phosphoshikimate <=> Chorismate + Orthophosphate (R01714, EC 4.2.3.5). Catalysed by chorismate synthase: PGTG_08891.

Reaction sequence 2:
1. Chorismate => Anthranilate. Chorismate + Ammonia <=> Anthranilate + Pyruvate + H2O (R00985, EC 4.1.3.27). Catalysed by anthranilate synthase component I: PGTG_13156; anthranilate synthase / indole-3-glycerol phosphate synthase / phosphoribosylanthranilate isomerase: PGTG_17687. Alternatively: Chorismate + L-Glutamine <=> Anthranilate + Pyruvate + L-Glutamate (R00986, EC 4.1.3.27). Catalysed by anthranilate synthase component I: PGTG_13156; anthranilate synthase / indole-3-glycerol phosphate synthase / phosphoribosylanthranilate isomerase: PGTG_17687.
2. Anthranilate <=> N-(5-Phospho-D-ribosyl)anthranilate. N-(5-Phospho-D-ribosyl)anthranilate + Diphosphate <=> Anthranilate + 5-Phospho-alpha-D-ribose 1-diphosphate (R01073, EC 2.4.2.18). Catalysed by anthranilate phosphoribosyltransferase: PGTG_00251.
3. N-(5-Phospho-D-ribosyl)anthranilate <=> 1-(2-Carboxyphenylamino)-1-deoxy-D-ribulose 5-phosphate (R03509, EC 5.3.1.24). Catalysed by anthranilate synthase / indole-3-glycerol phosphate synthase / phosphoribosylanthranilate isomerase: PGTG_17687.
4. 1-(2-Carboxyphenylamino)-1-deoxy-D-ribulose 5-phosphate <=> Indoleglycerol phosphate. 1-(2-Carboxyphenylamino)-1-deoxy-D-ribulose 5-phosphate <=> Indoleglycerol phosphate + CO2 + H2O (R03508, EC 4.1.1.48). Catalysed by anthranilate synthase / indole-3-glycerol phosphate synthase / phosphoribosylanthranilate isomerase: PGTG_17687.
5. Indoleglycerol phosphate <=> L-Tryptophan. L-Serine + Indoleglycerol phosphate <=> L-Tryptophan + D-Glyceraldehyde 3-phosphate + H2O (R02722, EC 4.2.1.20). Catalysed by tryptophan synthase: PGTG_02798, PGTG_10836.

Reaction sequence 3:
1. Chorismate <=> Prephenate (R01715, EC 5.4.99.5). Catalysed by chorismate mutase: PGTG_07564.
2. Prephenate <=> 3-(4-Hydroxyphenyl)pyruvate. Prephenate + NADP+ <=> 3-(4-Hydroxyphenyl)pyruvate + CO2 + NADPH + H+ (R01730, EC 1.3.1.13). Catalysed by prephenate dehydrogenase (NADP+): PGTG_02942.
3. 3-(4-Hydroxyphenyl)pyruvate <=> L-Tyrosine. L-Tyrosine + 2-Oxoglutarate <=> 3-(4-Hydroxyphenyl)pyruvate + L-Glutamate (R00734, EC 2.6.1.1, 2.6.1.9). Catalysed by histidinol-phosphate aminotransferase: PGTG_04370; aspartate aminotransferase, cytoplasmic: PGTG_10702; aspartate aminotransferase, mitochondrial: PGTG_13064, PGTG_13065.

Further reactions:
  Phenylpyruvate <=> L-Phenylalanine. L-Phenylalanine + 2-Oxoglutarate <=> Phenylpyruvate + L-Glutamate (R00694, EC 2.6.1.1, 2.6.1.9). Catalysed by histidinol-phosphate aminotransferase: PGTG_04370; aspartate aminotransferase, cytoplasmic: PGTG_10702; aspartate aminotransferase, mitochondrial: PGTG_13064, PGTG_13065.
  3-Dehydroshikimate => 3,4-Dihydroxybenzoate. 3-Dehydroshikimate <=> 3,4-Dihydroxybenzoate + H2O (R01627, EC 4.2.1.118). Catalysed by 3-dehydroshikimate dehydratase: PGTG_06696.

Name of this pathway: Phenylalanine, tyrosine and tryptophan biosynthesis - Puccinia graminis
KEGG pathway pgr00400
Class: Metabolism > Amino acid metabolism

Modules complete in this genome:
  Shikimate pathway, phosphoenolpyruvate + erythrose-4P => chorismate (M00022)
  Tryptophan biosynthesis, chorismate => tryptophan (M00023)
